Organism: Homo sapiens
Evidence: text mining, prediction, high-throughput screens or automatic expansion of pathway diagrams; not curated as such by hand

Text-mined or predicted regulation:
- Transcription factors without a cited paper, each regulates transcription of [this gene product]: BCL6, BMAL1, CLOCK, MEF2B, TP63, ZNF92 [ReMap, DoRothEA confidence D]; CEBPA, ETS1, GATA3, RUNX1, SPI1, STAT1, TFAP2C [PAZAR, DoRothEA confidence D]

Target: TPST2
Identifier: O60704
Protein name: Protein-tyrosine sulfotransferase 2